A KEGG organism pathway
Organism: Bifidobacterium thermophilum (Prokaryotes > Bacteria > Actinomycetota > Bifidobacterium)
Projected from a reference pathway through KEGG orthologs, so not all of it need apply to this organism.

Reaction sequence 1:
1) Glycerone phosphate <=> D-Glyceraldehyde 3-phosphate. D-Glyceraldehyde 3-phosphate <=> Glycerone phosphate (R01015, EC 5.3.1.1). Catalysed by triosephosphate isomerase (TIM): tpiA (D805_1074).
2) D-Glyceraldehyde 3-phosphate <=> 3-Phospho-D-glyceroyl phosphate. D-Glyceraldehyde 3-phosphate + Orthophosphate + NAD+ <=> 3-Phospho-D-glyceroyl phosphate + NADH + H+ (R01061, EC 1.2.1.12). Catalysed by glyceraldehyde 3-phosphate dehydrogenase (phosphorylating): D805_0669.
3) 3-Phospho-D-glyceroyl phosphate <=> 3-Phospho-D-glycerate. ATP + 3-Phospho-D-glycerate <=> ADP + 3-Phospho-D-glyceroyl phosphate (R01512, EC 2.7.2.3). Catalysed by phosphoglycerate kinase: pgk (D805_1075).
4) 3-Phospho-D-glycerate <=> 2-Phospho-D-glycerate. 2-Phospho-D-glycerate <=> 3-Phospho-D-glycerate (R01518, EC 5.4.2.11). Catalysed by 2,3-bisphosphoglycerate-dependent phosphoglycerate mutase: gpmA (D805_1366).
5) 2-Phospho-D-glycerate <=> Phosphoenolpyruvate. 2-Phospho-D-glycerate <=> Phosphoenolpyruvate + H2O (R00658, EC 4.2.1.11). Catalysed by enolase 1/2/3: eno (D805_0822).
6) Phosphoenolpyruvate => Pyruvate. ATP + Pyruvate <=> ADP + Phosphoenolpyruvate (R00200, EC 2.7.1.40). Catalysed by pyruvate kinase: D805_0880.

Reaction sequence 2 (genes listed for only part of it):
1) alpha-D-Glucose => alpha-D-Glucose 6-phosphate. Polyphosphate + alpha-D-Glucose <=> Polyphosphate + alpha-D-Glucose 6-phosphate (R02189, EC 2.7.1.63). Catalysed by polyphosphate glucokinase: D805_1788.
2) alpha-D-Glucose 6-phosphate <=> D-Fructose 6-phosphate (R13199, EC 5.3.1.9). Catalysed by glucose-6-phosphate isomerase: pgi (D805_0324).
3) D-Fructose 6-phosphate => D-Fructose 1,6-bisphosphate. Reaction R00756 or R05805. No gene is listed for this step.
4) D-Fructose 1,6-bisphosphate <=> Glycerone phosphate + D-Glyceraldehyde 3-phosphate (R01068, EC 4.1.2.13). Catalysed by fructose-bisphosphate aldolase, class II: D805_0098.
5) Glycerone phosphate <=> D-Glyceraldehyde 3-phosphate. Reaction R01015 (tpiA), as in step 1 of reaction sequence 1.
6) D-Glyceraldehyde 3-phosphate <=> 3-Phospho-D-glyceroyl phosphate. Reaction R01061 (D805_0669), as in step 2 of reaction sequence 1.
7) 3-Phospho-D-glyceroyl phosphate <=> 3-Phospho-D-glycerate. Reaction R01512 (pgk), as in step 3 of reaction sequence 1.
8) 3-Phospho-D-glycerate <=> 2-Phospho-D-glycerate. Reaction R01518 (gpmA), as in step 4 of reaction sequence 1.
9) 2-Phospho-D-glycerate <=> Phosphoenolpyruvate. Reaction R00658 (eno), as in step 5 of reaction sequence 1.
10) Phosphoenolpyruvate => Pyruvate. Reaction R00200 (D805_0880), as in step 6 of reaction sequence 1.

Further reactions:
* Enzyme N6-(dihydrolipoyl)lysine <=> Enzyme N6-(lipoyl)lysine. Enzyme N6-(dihydrolipoyl)lysine + NAD+ <=> Enzyme N6-(lipoyl)lysine + NADH + H+ (R07618, EC 1.8.1.4). Catalysed by dihydrolipoyl dehydrogenase: D805_1779.
* alpha-D-Glucose <=> beta-D-Glucose (R01602, EC 5.1.3.3). Catalysed by aldose 1-epimerase: D805_0666.
* beta-D-Glucose => beta-D-Glucose 6-phosphate. Polyphosphate + beta-D-Glucose <=> Polyphosphate + beta-D-Glucose 6-phosphate (R02187, EC 2.7.1.63). Catalysed by polyphosphate glucokinase: D805_1788.
* alpha-D-Glucose 6-phosphate <=> beta-D-Glucose 6-phosphate (R02739, EC 5.3.1.9). Catalysed by glucose-6-phosphate isomerase: pgi.
* alpha-D-Glucose 6-phosphate <=> beta-D-Fructose 6-phosphate (R02740, EC 5.3.1.9). Catalysed by glucose-6-phosphate isomerase: pgi.
* (S)-Lactate <=> Pyruvate. (S)-Lactate + NAD+ <=> Pyruvate + NADH + H+ (R00703, EC 1.1.1.27). Catalysed by L-lactate dehydrogenase: D805_0597.
* Ethanol <=> Acetaldehyde. Ethanol + NAD+ <=> Acetaldehyde + NADH + H+ (R00754, EC 1.1.1.1). Catalysed by acetaldehyde dehydrogenase / alcohol dehydrogenase: D805_1455.
* D-Glucose 1-phosphate <=> alpha-D-Glucose 6-phosphate (R00959, EC 5.4.2.2). Catalysed by phosphoglucomutase: D805_1385.

The pathway described above: Glycolysis / Gluconeogenesis - Bifidobacterium thermophilum
KEGG pathway btp00010
Class: Metabolism > Carbohydrate metabolism

Glycolysis is the process of converting glucose into pyruvate and generating small amounts of ATP (energy) and NADH (reducing power). It is a central pathway that produces important precursor metabolites: six-carbon compounds of glucose-6P and fructose-6P and three-carbon compounds of glycerone-P, glyceraldehyde-3P, glycerate-3P, phosphoenolpyruvate, and pyruvate. Acetyl-CoA, another important precursor metabolite, is produced by oxidative decarboxylation of pyruvate. When the enzyme genes of this pathway are examined in completely sequenced genomes, the reaction steps of three-carbon compounds from glycerone-P to pyruvate form a conserved core module, which is found in almost all organisms and which sometimes contains operon structures in bacterial genomes. Gluconeogenesis is a synthesis pathway of glucose from noncarbohydrate precursors. It is essentially a reversal of glycolysis with minor variations of alternative paths.

Modules complete in this genome:
* Glycolysis, core module involving three-carbon compounds (M00002)
